phosphatidylcholine acyl editing

Organism: Capsella grandiflora
Source: CgrandifloraCyc enzyme list, placed on PMN pathways by enzyme name (computationally predicted pathway/genome database)

Identifier: PWY-6803
Pathway class: Fatty Acid and Lipid Biosynthesis
Linked pathways: a long-chain fatty acyl-CoA -> diacylglycerol and triacylglycerol biosynthesis; an acyl-CoA -> diacylglycerol and triacylglycerol biosynthesis
Evidence in the reference record: computational

Summary (from the reference record of this pathway):
Triacyglycerols (TAG) from vegetable oils are a major source of essential fatty acids in human diet, namely polyunsaturated fatty acids (PUFA) linoleate (18:2) and linolenate (18:3). In oilseeds, TAG is synthesized via the Kennedy pathway, where the precursor diacylglycerol (DAG) is de novo synthesized from glycerol-3-phosphate. In addition to the Kennedy pathway, there are several other paths supplying DAG for TAG biosynthesis during seed development in plants [PMID 19329563]. They involve a reverse activity of CDP-choline:1,2-diacylglycerol cholinephosphotransferas, and/or a novel enzyme phosphatidylcholine:diacylglycerol cholinephosphotransferase. Since further desaturation of 18:1 to form 18:2 and 18:3 occurs mainly in phosphatidylcholine (PC), these alternative paths can provide PC-derived DAG species which are enriched in PUFA for TAG synthesis. Further more, an acyl editing (acyl exchange) mechanism also exists that can further enrich PUFA in oilseed TAG [PMID 19329563]. Acyl exchange between acyl-CoA and PC has been detected in a number of plant species including microsomal preparations of developing safflower cotyledons [PMID 6497849] and developing soybean embryos [PMID 19329563]. Further experiments are required to reveal whether a reverse activity of acyl-CoA:lysophosphatidylcholine acyltransferase (LPCAT, 2.3.1.23) or a phospholipase A (3.1.1.4, 3.1.1.32), or both are involved in acyl-CoA and lysophosphatidylcholine generation [PMID 19329563]. In either case, PC-derived acyl-CoAs, which are rich in PUFA, can feed into the Kennedy pathway for TAG synthesis. Lysophosphatidylcholines can be converted back to PC to replenish the PC pool by the forward reaction of 2.3.1.23. In addition, in the forward reaction de novo synthesized acyl-CoAs can be incorporated into PC.

Steps:
1. a phosphatidylcholine + H2O => a 1-lysophosphatidylcholine + a fatty acid + H+ (EC 3.1.1.32; PHOSPHOLIPASE-A1-RXN)
   enzyme: phospholipase A1, encoded by Cagra.0534s0003, Cagra.0712s0029, Cagra.0712s0031, Cagra.15036s0046, Cagra.12398s0007, Cagra.2776s0018, Cagra.0567s0019, Cagra.2489s0003, Cagra.0926s0040, Cagra.1671s0209, Cagra.1671s0256, Cagra.1671s0304, Cagra.2527s0001, Cagra.0239s0031, Cagra.0605s0075, Cagra.1626s0011, Cagra.0202s0044, Cagra.0812s0015, Cagra.2098s0054, Cagra.1508s0045, Cagra.1508s0169, Cagra.2675s0013, Cagra.0043s0001, Cagra.2935s0001
2. a phosphatidylcholine + H2O => a 2-lysophosphatidylcholine + a fatty acid + H+ (EC 3.1.1.4; PHOSPHOLIPASE-A2-RXN)
   enzyme: phosphatidylcholine sn-2 acylhydrolase, encoded by Cagra.2614s0001, Cagra.0534s0003, Cagra.12398s0007, Cagra.2776s0018, Cagra.1742s0025, Cagra.0926s0040, Cagra.0664s0057, Cagra.0268s0024, Cagra.0716s0037, Cagra.6431s0001, Cagra.5513s0001, Cagra.16111s0007, Cagra.25917s0007, Cagra.0495s0029, Cagra.0495s0030, Cagra.4909s0032, Cagra.4909s0033
3. a phosphatidylcholine + coenzyme A <=> an acyl-CoA + a 2-lysophosphatidylcholine (EC 2.3.1.23; 2.3.1.23-RXN)
   enzyme: 1-acylglycerophosphocholine O-acyltransferase, encoded by Cagra.0568s0176, Cagra.6357s0006, Cagra.1671s0019, Cagra.1361s0015, Cagra.0410s0012
   follows step 1
4. a long-chain fatty acid + coenzyme A + ATP => a long-chain fatty acyl-CoA + diphosphate + AMP (EC 6.2.1.3; RXN-7904)
   enzyme: Very long-chain acyl-CoA synthetase, encoded by Cagra.2387s0005, Cagra.3839s0008, Cagra.6624s0025, Cagra.6400s0007, Cagra.4399s0013, Cagra.1670s0010, Cagra.1255s0002, Cagra.1226s0047, Cagra.0096s0073, Cagra.3641s0025, Cagra.1772s0017
   follows step 2, 1

Genes (53): Cagra.0534s0003, Cagra.0712s0029, Cagra.0712s0031, Cagra.15036s0046, Cagra.12398s0007, Cagra.2776s0018, Cagra.0567s0019, Cagra.2489s0003, Cagra.0926s0040, Cagra.1671s0209, Cagra.1671s0256, Cagra.1671s0304, Cagra.2527s0001, Cagra.0239s0031, Cagra.0605s0075, Cagra.1626s0011, Cagra.0202s0044, Cagra.0812s0015, Cagra.2098s0054, Cagra.1508s0045, Cagra.1508s0169, Cagra.2675s0013, Cagra.0043s0001, Cagra.2935s0001, Cagra.2614s0001, Cagra.1742s0025, Cagra.0664s0057, Cagra.0268s0024, Cagra.0716s0037, Cagra.6431s0001, Cagra.5513s0001, Cagra.16111s0007, Cagra.25917s0007, Cagra.0495s0029, Cagra.0495s0030, Cagra.4909s0032, Cagra.4909s0033, Cagra.0568s0176, Cagra.6357s0006, Cagra.1671s0019, Cagra.1361s0015, Cagra.0410s0012, Cagra.2387s0005, Cagra.3839s0008, Cagra.6624s0025, Cagra.6400s0007, Cagra.4399s0013, Cagra.1670s0010, Cagra.1255s0002, Cagra.1226s0047, Cagra.0096s0073, Cagra.3641s0025, Cagra.1772s0017
